Organism: Zoysia japonica

Inferred computationally, by protein orthology, from the curated rice pathway; names of forms and residue numbers follow that pathway's proteins.

Steps:

Reaction 1: pantoyl lactone+beta-alanine->pantothenate
Reaction: pantoyl lactone + b-Ala → PanK
Takes place in: cytosol
Enzyme or catalyst: Zjn_sc00013.1.g10220.1.am.mkhc, pantoate-beta-alanine ligase activity (EC 6.3.2.1)
Where:
  pantoyl lactone = (R)-pantolactone
  b-Ala = beta-alanine zwitterion
  PanK = (R)-pantothenate
Leads on, in another pathway, to: Pantothenate kinase

Members (1): Zjn_sc00013.1.g10220.1.am.mkhc

Pathway: Pantothenate biosynthesis III
Plant Reactome R-ZJA-1119568; GO: pantothenate biosynthetic process (GO:0015940)

Parent pathway: Cofactor biosyntheses